IMP biosynthesis via salvage pathway in Brachyspira suanatina

Class: Purine metabolism. Proteins placed by automatic annotation (unreviewed entries).

Sub-pathway: IMP from hypoxanthine
Step 1 of 1: hypoxanthine phosphoribosyltransferase (EC 2.4.2.8). Genes: hpt (BRSU_2760, A0A0G4KAT4)
  IMP + diphosphate = hypoxanthine + 5-phospho-alpha-D-ribose 1-diphosphate [RHEA:17973]
  GMP + diphosphate = guanine + 5-phospho-alpha-D-ribose 1-diphosphate [RHEA:25424]
